Cell wall organisation > cell wall proteins > hydroxyproline-rich glycoprotein activities
Marchantia polymorpha, MapMan bin assignment (MapMan store resource 538)

Identifier: 21.4.1
Parent bin: Cell wall organisation > cell wall proteins
Child terms with annotated genes: Cell wall organisation > cell wall proteins > hydroxyproline-rich glycoprotein activities > arabinogalactan-protein activities (15); Cell wall organisation > cell wall proteins > hydroxyproline-rich glycoprotein activities > extensin activities (5)

Cell wall organisation > cell wall proteins > hydroxyproline-rich glycoprotein activities > arabinogalactan-protein activities (15):
- mapoly0097s0014
- mapoly0070s0054
- mapoly0027s0083
- mapoly0194s0008
- mapoly0027s0081
- mapoly0012s0106
- mapoly0027s0080
- mapoly0037s0075
- mapoly0093s0009
- mapoly0007s0142
- mapoly0027s0079
- mapoly0030s0151
- mapoly0027s0087
- mapoly0027s0084
- mapoly0127s0007

Cell wall organisation > cell wall proteins > hydroxyproline-rich glycoprotein activities > extensin activities (5):
mapoly0126s0040, mapoly0014s0026, mapoly0019s0126, mapoly0121s0022, mapoly0050s0027
